Pathway: Exopolysaccharide biosynthesis - Rhodococcus opacus PD630
KEGG pathway roa00543
Organism: Rhodococcus opacus PD630 (Prokaryotes > Bacteria > Actinomycetota > Rhodococcus)
Genes are placed on KEGG's reference pathway by orthology. The organism may not use every step.
Class: Metabolism > Glycan biosynthesis and metabolism

Genes:
  Pd630_LPD01992: Colanic acid biosynthesis protein wcaK [K16710]
  Pd630_LPD05609: Undecaprenyl-phosphate alpha-N-acetylglucosaminyl 1-phosphate transferase [K02851; EC 2.7.8.33, 2.7.8.35]
